Organism: Methylocella silvestris BL2. Proteins placed by automatic annotation (unreviewed entries).

Member: glycine hydroxymethyltransferase (EC 2.1.2.1); D-alanine 2-hydroxymethyltransferase (EC 2.1.2.7). Genes: glyA (Msil_2110, B8ERJ7)
  (6R)-5,10-methylene-5,6,7,8-tetrahydrofolate + glycine + H2O = (6S)-5,6,7,8-tetrahydrofolate + L-serine [RHEA:15481]
  (6R)-5,10-methylene-5,6,7,8-tetrahydrofolate + D-alanine + H2O = 2-methylserine + (6S)-5,6,7,8-tetrahydrofolate [RHEA:10064]
Member: methylenetetrahydrofolate reductase (NADH) (EC 1.5.1.54); methylenetetrahydrofolate reductase [NAD(P)H] (EC 1.5.1.20). Genes: Msil_3544 (B8ETT1)
  (6S)-5-methyl-5,6,7,8-tetrahydrofolate + NAD(+) = (6R)-5,10-methylene-5,6,7,8-tetrahydrofolate + NADH + H(+) [RHEA:19821]
Member: methenyltetrahydrofolate cyclohydrolase (EC 3.5.4.9); methylenetetrahydrofolate dehydrogenase (NADP(+)) (EC 1.5.1.5). Genes: folD (Msil_1881, B8ENP0)
  (6R)-5,10-methenyltetrahydrofolate + H2O = (6R)-10-formyltetrahydrofolate + H(+) [RHEA:23700]
  (6R)-5,10-methylene-5,6,7,8-tetrahydrofolate + NADP(+) = (6R)-5,10-methenyltetrahydrofolate + NADPH [RHEA:22812]

Pathway: tetrahydrofolate interconversion (one-carbon metabolism) in Methylocella silvestris BL2.
